Methane metabolism - Methylobacterium radiotolerans
KEGG pathway mrd00680
Organism: Methylobacterium radiotolerans (Prokaryotes > Bacteria > Alphaproteobacteria > Methylobacterium)
Projected from a reference pathway through KEGG orthologs, so not all of it need apply to this organism.
Class: Metabolism > Energy metabolism

Formaldehyde assimilation, serine pathway (module M00346, complete in this genome)
1. Glycine => L-Serine. 5,10-Methylenetetrahydrofolate + Glycine + H2O <=> Tetrahydrofolate + L-Serine (R00945, EC 2.1.2.1). Catalysed by glycine hydroxymethyltransferase: Mrad2831_3956.
2. L-Serine => Hydroxypyruvate. L-Serine + Glyoxylate <=> Hydroxypyruvate + Glycine (R00588, EC 2.6.1.45). Catalysed by alanine-glyoxylate transaminase / serine-glyoxylate transaminase / serine-pyruvate transaminase: Mrad2831_3670.
3. Hydroxypyruvate => D-Glycerate. D-Glycerate + NAD+ <=> Hydroxypyruvate + NADH + H+ (R01388, EC 1.1.1.29). Catalysed by glycerate dehydrogenase: Mrad2831_3669.
4. D-Glycerate => 2-Phospho-D-glycerate. D-Glycerate + ATP <=> 2-Phospho-D-glycerate + ADP (R08572, EC 2.7.1.165). Catalysed by glycerate 2-kinase: Mrad2831_0126.
5. 2-Phospho-D-glycerate <=> Phosphoenolpyruvate. 2-Phospho-D-glycerate <=> Phosphoenolpyruvate + H2O (R00658, EC 4.2.1.11). Catalysed by enolase 1/2/3: Mrad2831_0984.
6. Phosphoenolpyruvate => Oxaloacetate. Orthophosphate + Oxaloacetate <=> H2O + Phosphoenolpyruvate + CO2 (R00345, EC 4.1.1.31). Catalysed by phosphoenolpyruvate carboxylase: Mrad2831_3664, Mrad2831_5111.
7. Oxaloacetate => (S)-Malate. (S)-Malate + NAD+ <=> Oxaloacetate + NADH + H+ (R00342, EC 1.1.1.37). Catalysed by malate dehydrogenase: Mrad2831_0919.
8. (S)-Malate => L-Malyl-CoA. ATP + (S)-Malate + CoA <=> ADP + Orthophosphate + L-Malyl-CoA (R01256, EC 6.2.1.9). Catalysed by malate-CoA ligase subunit alpha: Mrad2831_3665; malate-CoA ligase subunit beta: Mrad2831_3666.
9. L-Malyl-CoA => Glyoxylate. L-Malyl-CoA <=> Acetyl-CoA + Glyoxylate (R00473, EC 4.1.3.24). Catalysed by malyl-CoA/(S)-citramalyl-CoA lyase: Mrad2831_1650, Mrad2831_3663.
10. Glyoxylate => Glycine. Reaction R00588 (Mrad2831_3670), as in step 2 of module M00346.

Serine biosynthesis, glycerate-3P => serine (module M00020, complete in this genome)
1. 3-Phospho-D-glycerate => 3-Phosphonooxypyruvate. 3-Phospho-D-glycerate + NAD+ <=> 3-Phosphonooxypyruvate + NADH + H+ (R01513, EC 1.1.1.95). Catalysed by D-3-phosphoglycerate dehydrogenase / 2-oxoglutarate reductase: Mrad2831_1426, Mrad2831_1474, Mrad2831_2449, Mrad2831_3405, Mrad2831_4405.
2. 3-Phosphonooxypyruvate => O-Phospho-L-serine. O-Phospho-L-serine + 2-Oxoglutarate <=> 3-Phosphonooxypyruvate + L-Glutamate (R04173, EC 2.6.1.52). Catalysed by phosphoserine aminotransferase: Mrad2831_3625.
3. O-Phospho-L-serine => L-Serine. O-Phospho-L-serine + H2O <=> L-Serine + Orthophosphate (R00582, EC 3.1.3.3). Catalysed by phosphoserine phosphatase: Mrad2831_4531.

Methanofuran biosynthesis (module M00935, partly present)
1. D-Glyceraldehyde 3-phosphate => (5-Formylfuran-3-yl)methyl phosphate. (5-Formylfuran-3-yl)methyl phosphate + Orthophosphate + 2 H2O <=> 2 D-Glyceraldehyde 3-phosphate (R10935, EC 4.2.3.153). Catalysed by (5-formylfuran-3-yl)methyl phosphate synthase: Mrad2831_2723.
2. (5-Formylfuran-3-yl)methyl phosphate => [5-(Aminomethyl)furan-3-yl]methyl phosphate. Reaction R11038. No gene is listed for this step.
3. [5-(Aminomethyl)furan-3-yl]methyl phosphate => [5-(Aminomethyl)furan-3-yl]methyl diphosphate. [5-(Aminomethyl)furan-3-yl]methyl phosphate + ATP <=> [5-(Aminomethyl)furan-3-yl]methyl diphosphate + ADP (R11039, EC 2.7.4.31). Catalysed by 5-(aminomethyl)-3-furanmethanol phosphate kinase: Mrad2831_2724.
4. New starting compound: L-Tyrosine => Tyramine. Reaction R00736. No gene is listed for this step.
5. Tyramine => gamma-Glutamyltyramine. Reaction R10902. No gene is listed for this step.
6. [5-(Aminomethyl)furan-3-yl]methyl diphosphate + gamma-Glutamyltyramine => (4-{4-[2-(gamma-L-Glutamylamino)ethyl]phenoxymethyl}furan-2-yl)methanamine. [5-(Aminomethyl)furan-3-yl]methyl diphosphate + gamma-Glutamyltyramine <=> (4-{4-[2-(gamma-L-Glutamylamino)ethyl]phenoxymethyl}furan-2-yl)methanamine + Diphosphate (R11040, EC 2.5.1.131). Catalysed by (4-(4-[2-(gamma-L-glutamylamino)ethyl]phenoxymethyl)furan-2-yl)methanamine synthase: Mrad2831_0965.

Formaldehyde assimilation, xylulose monophosphate pathway (module M00344, partly present)
1. Formaldehyde => Glycerone. Reaction R01440. No gene is listed for this step.
2. Glycerone => Glycerone phosphate. Reaction R01011. No gene is listed for this step.
3. Glycerone phosphate <=> D-Fructose 1,6-bisphosphate. D-Fructose 1,6-bisphosphate <=> Glycerone phosphate + D-Glyceraldehyde 3-phosphate (R01068, EC 4.1.2.13). Catalysed by fructose-bisphosphate aldolase, class II: Mrad2831_0156; fructose-bisphosphate aldolase, class I: Mrad2831_1112.
4. D-Fructose 1,6-bisphosphate => D-Fructose 6-phosphate. D-Fructose 1,6-bisphosphate + H2O <=> D-Fructose 6-phosphate + Orthophosphate (R00762, EC 3.1.3.11). Catalysed by fructose-1,6-bisphosphatase I: Mrad2831_3559; fructose-1,6-bisphosphatase II / sedoheptulose-1,7-bisphosphatase: Mrad2831_2918.

Further reactions
* CO2 => Formylmethanofuran. Formylmethanofuran + 2 Oxidized ferredoxin + H2O <=> Methanofuran + 2 Reduced ferredoxin + CO2 + 2 H+ (R03015, EC 1.2.7.12). Catalysed by formylmethanofuran dehydrogenase subunit A: Mrad2831_0525; formylmethanofuran dehydrogenase subunit B: Mrad2831_0526; formylmethanofuran dehydrogenase subunit C: Mrad2831_0523.
* Formylmethanofuran => 5-Formyl-5,6,7,8-tetrahydromethanopterin. Formylmethanofuran + 5,6,7,8-Tetrahydromethanopterin <=> Methanofuran + 5-Formyl-5,6,7,8-tetrahydromethanopterin (R03390, EC 2.3.1.101). Catalysed by formylmethanofuran--tetrahydromethanopterin N-formyltransferase: Mrad2831_0524.
* 5-Formyl-5,6,7,8-tetrahydromethanopterin <=> 5,10-Methenyltetrahydromethanopterin. 5,10-Methenyltetrahydromethanopterin + H2O <=> 5-Formyl-5,6,7,8-tetrahydromethanopterin + H+ (R03464, EC 3.5.4.27). Catalysed by methenyltetrahydromethanopterin cyclohydrolase: Mrad2831_0530.
* Acetate <=> Acetyl phosphate. ATP + Acetate <=> ADP + Acetyl phosphate (R00315, EC 2.7.2.1). Catalysed by acetate kinase: Mrad2831_0422, Mrad2831_2610.
* Acetate <=> Acetyl-CoA. ATP + Acetate + CoA <=> AMP + Diphosphate + Acetyl-CoA (R00235, EC 6.2.1.1). Catalysed by acetyl-CoA synthetase: Mrad2831_3780, Mrad2831_5598.
* (2R)-3-Sulfolactate => 3-Sulfopyruvate. (2R)-3-Sulfolactate + NAD+ <=> 3-Sulfopyruvate + NADH + H+ (R07136, EC 1.1.1.37). Catalysed by malate dehydrogenase: Mrad2831_0919.
* Methanol => Formaldehyde. Methanol + 2 Ferricytochrome cL <=> Formaldehyde + 2 Ferrocytochrome cL + 2 H+ (R01146, EC 1.1.2.10, 1.1.2.7). Catalysed by methanol dehydrogenase (cytochrome c) subunit 1: Mrad2831_4210; methanol dehydrogenase (cytochrome c) subunit 2: Mrad2831_4207; lanthanide-dependent methanol dehydrogenase: Mrad2831_0508, Mrad2831_1932.
* L-Serine => 5,10-Methylenetetrahydromethanopterin. L-Serine + 5,6,7,8-Tetrahydromethanopterin <=> 5,10-Methylenetetrahydromethanopterin + Glycine + H2O (R09099, EC 2.1.2.1). Catalysed by glycine hydroxymethyltransferase: Mrad2831_3956.
* 5,10-Methylenetetrahydromethanopterin => 5,10-Methenyltetrahydromethanopterin. 5,10-Methylenetetrahydromethanopterin + NADP+ <=> 5,10-Methenyltetrahydromethanopterin + NADPH (R08059, EC 1.5.1.-). Catalysed by methylenetetrahydrofolate/methylenetetrahydromethanopterin dehydrogenase (NADP+): Mrad2831_3668; methylene-tetrahydromethanopterin dehydrogenase: Mrad2831_0528.
* 2-Phospho-D-glycerate <=> 3-Phospho-D-glycerate (R01518, EC 5.4.2.11, 5.4.2.12). Catalysed by 2,3-bisphosphoglycerate-dependent phosphoglycerate mutase: Mrad2831_0115, Mrad2831_5270, Mrad2831_6372; 2,3-bisphosphoglycerate-independent phosphoglycerate mutase: Mrad2831_4623.
* Formate => CO2. Formate + NAD+ <=> H+ + CO2 + NADH (R00519, EC 1.17.1.9). Catalysed by formate dehydrogenase major subunit: Mrad2831_1092, Mrad2831_1093, Mrad2831_3203, Mrad2831_4998, Mrad2831_6171; formate dehydrogenase iron-sulfur subunit: Mrad2831_1091, Mrad2831_3204, Mrad2831_4997; formate dehydrogenase subunit delta: Mrad2831_4999; formate dehydrogenase subunit gamma: Mrad2831_1090, Mrad2831_3205, Mrad2831_4996; formate dehydrogenase beta subunit: Mrad2831_6172.
* Formylmethanofuran => Formate. Formylmethanofuran + H2O <=> Formate + Methanofuran (R08060, EC 1.2.7.12). Catalysed by formylmethanofuran dehydrogenase subunit A: Mrad2831_0525; formylmethanofuran dehydrogenase subunit B: Mrad2831_0526; formylmethanofuran dehydrogenase subunit C: Mrad2831_0523.
* 5,6,7,8-Tetrahydromethanopterin + Formaldehyde => 5,10-Methylenetetrahydromethanopterin. 5,6,7,8-Tetrahydromethanopterin + Formaldehyde <=> 5,10-Methylenetetrahydromethanopterin + H2O (R08058, EC 4.2.1.147). Catalysed by 5,6,7,8-tetrahydromethanopterin hydro-lyase: Mrad2831_0533, Mrad2831_2016, Mrad2831_4467.
* Methylamine => N-Methyl-L-glutamate. Methylamine + L-Glutamate <=> Ammonia + N-Methyl-L-glutamate (R01586, EC 2.1.1.21). Catalysed by methylamine---glutamate N-methyltransferase subunit A: Mrad2831_4810; methylamine---glutamate N-methyltransferase subunit B: Mrad2831_4809; methylamine---glutamate N-methyltransferase subunit C: Mrad2831_4808.

Other genes on the map
* Mrad2831_4209: extracellular solute-binding protein family 3 [K16254]
* Mrad2831_4208: cytochrome c class I [K16255]
* Mrad2831_4204: MxaA protein, putative [K16256]
* Mrad2831_4203: von Willebrand factor type A [K16257]
* Mrad2831_4202: conserved hypothetical protein [K16258]
* Mrad2831_4201: von Willebrand factor type A [K16259]
* Mrad2831_4200: MxaD protein, putative [K16260]

Modules complete in this genome
* Serine biosynthesis, glycerate-3P => serine (M00020)
* Formaldehyde assimilation, serine pathway (M00346)
